Arginine and proline metabolism - Anaerolineaceae bacterium oral taxon 439
KEGG pathway abao00330
Organism: Anaerolineaceae bacterium oral taxon 439 (Prokaryotes > Bacteria > Chloroflexota > unclassified Anaerolineaceae)
The steps and any description are KEGG's general ones. This genome's genes are matched to them by orthology.
Class: Metabolism > Amino acid metabolism

## Proline biosynthesis, glutamate => proline (module M00015, complete in this genome)
1. L-Glutamate => L-Glutamyl 5-phosphate. ATP + L-Glutamate <=> ADP + L-Glutamyl 5-phosphate (R00239, EC 2.7.2.11). Catalysed by glutamate 5-kinase: BEQ56_08680.
2. L-Glutamyl 5-phosphate => L-Glutamate 5-semialdehyde. L-Glutamate 5-semialdehyde + Orthophosphate + NADP+ <=> L-Glutamyl 5-phosphate + NADPH + H+ (R03313, EC 1.2.1.41). Catalysed by glutamate-5-semialdehyde dehydrogenase: BEQ56_08675.
3. L-Glutamate 5-semialdehyde <=> (S)-1-Pyrroline-5-carboxylate. L-Glutamate 5-semialdehyde <=> (S)-1-Pyrroline-5-carboxylate + H2O (R03314). Non-enzymatic.
4. (S)-1-Pyrroline-5-carboxylate <=> L-Proline. L-Proline + NADP+ <=> (S)-1-Pyrroline-5-carboxylate + NADPH + H+ (R01251, EC 1.5.1.2). Catalysed by pyrroline-5-carboxylate reductase: BEQ56_09155.

## Further reactions
(S)-1-Pyrroline-5-carboxylate <=> L-Proline. L-Proline + NAD+ <=> (S)-1-Pyrroline-5-carboxylate + NADH + H+ (R01248, EC 1.5.1.2). Catalysed by pyrroline-5-carboxylate reductase: BEQ56_09155.
Agmatine => N-Carbamoylputrescine. Agmatine + H2O <=> N-Carbamoylputrescine + Ammonia (R01416, EC 3.5.3.12). Catalysed by agmatine deiminase: BEQ56_06460.
Putrescine => N-Acetylputrescine. Acetyl-CoA + Putrescine <=> CoA + N-Acetylputrescine (R01154, EC 2.3.1.57). Catalysed by diamine N-acetyltransferase: BEQ56_05440.
L-1-Pyrroline-3-hydroxy-5-carboxylate => Hydroxyproline. Hydroxyproline + NAD+ <=> L-1-Pyrroline-3-hydroxy-5-carboxylate + NADH + H+ (R03291, EC 1.5.1.2). Catalysed by pyrroline-5-carboxylate reductase: BEQ56_09155.
L-1-Pyrroline-3-hydroxy-5-carboxylate => Hydroxyproline. Hydroxyproline + NADP+ <=> L-1-Pyrroline-3-hydroxy-5-carboxylate + NADPH + H+ (R03293, EC 1.5.1.2). Catalysed by pyrroline-5-carboxylate reductase: BEQ56_09155.

## Modules complete in this genome
Proline biosynthesis, glutamate => proline (M00015)
